A KEGG organism pathway
Organism: Cellulomonas wangsupingiae (Prokaryotes > Bacteria > Actinomycetota > Cellulomonas)
Derived from the reference map by orthology, which does not show that the pathway is active here.

[Reactions]
  1-Acyl-sn-glycerol 3-phosphate => Phosphatidate. Phosphatidate + CoA <=> 1-Acyl-sn-glycerol 3-phosphate + Acyl-CoA (R02241, EC 2.3.1.51). Catalysed by 1-acyl-sn-glycerol-3-phosphate acyltransferase: NP075_10075, NP075_10900.
  sn-Glycerol 3-phosphate => Glycerol. sn-Glycerol 3-phosphate + H2O <=> Glycerol + Orthophosphate (R00841, EC 3.1.3.21). Catalysed by glycerol-1-phosphatase: NP075_08455.
  Glycerol => sn-Glycerol 3-phosphate. ATP + Glycerol <=> ADP + sn-Glycerol 3-phosphate (R00847, EC 2.7.1.30). Catalysed by glycerol kinase: glpK (NP075_02865).
  1,2-Diacyl-sn-glycerol => Phosphatidate. ATP + 1,2-Diacyl-sn-glycerol <=> ADP + Phosphatidate (R02240, EC 2.7.1.107). Catalysed by diacylglycerol kinase (ATP): NP075_09765.
  Digalactosyl-diacylglycerol => 1,2-Diacyl-3-beta-D-galactosyl-sn-glycerol. Digalactosyl-diacylglycerol + H2O <=> 1,2-Diacyl-3-beta-D-galactosyl-sn-glycerol + D-Galactose (R04470, EC 3.2.1.22). Catalysed by alpha-galactosidase: NP075_08635; alpha-galactosidase: NP075_02425, NP075_05610.
  Glycerone => Glycerone phosphate. Phosphoenolpyruvate + Glycerone <=> Pyruvate + Glycerone phosphate (R01012, EC 2.7.1.121). Catalysed by phosphoenolpyruvate---glycerone phosphotransferase subunit DhaK: dhaK (NP075_07470); phosphoenolpyruvate---glycerone phosphotransferase subunit DhaL: dhaL (NP075_07475); phosphoenolpyruvate---glycerone phosphotransferase subunit DhaM: dhaM (NP075_07480).
  D-Glycerate => 2-Phospho-D-glycerate. D-Glycerate + ATP <=> 2-Phospho-D-glycerate + ADP (R08572, EC 2.7.1.165). Catalysed by glycerate 2-kinase: NP075_03835, NP075_10995.

This pathway is Glycerolipid metabolism - Cellulomonas wangsupingiae.
KEGG pathway cwn00561
Class: Metabolism > Lipid metabolism
